Poly-(R)-3-hydroxybutanoate biosynthesis in Motiliproteus coralliicola

Class: Biopolymer metabolism. Proteins placed by automatic annotation (unreviewed entries).

Other members. Genes: DV711_02415 (A0A369WS09), phaC (DV711_02410, A0A369WSC7)
